# Xylene degradation - Nocardia iowensis
KEGG pathway nie00622
Organism: Nocardia iowensis (Prokaryotes > Bacteria > Actinomycetota > Nocardia)
Projected from a reference pathway through KEGG orthologs, so not all of it need apply to this organism.
Class: Metabolism > Xenobiotics biodegradation and metabolism

[Reactions]
p-Tolualdehyde => Toluate. p-Tolualdehyde + NADP+ + H2O <=> Toluate + NADPH + H+ (R05289, EC 1.2.1.28). Catalysed by benzaldehyde dehydrogenase (NAD): KV110_16475.
2-Methylbenzaldehyde => o-Toluate. 2-Methylbenzaldehyde + NADP+ + H2O <=> o-Toluate + NADPH + H+ (R05663, EC 1.2.1.28). Catalysed by benzaldehyde dehydrogenase (NAD): KV110_16475.
3-Methylbenzaldehyde => m-Methylbenzoate. 3-Methylbenzaldehyde + NADP+ + H2O <=> m-Methylbenzoate + NADPH + H+ (R05664, EC 1.2.1.28). Catalysed by benzaldehyde dehydrogenase (NAD): KV110_16475.
2-Hydroxy-2,4-pentadienoate => 4-Hydroxy-2-oxopentanoate. 2-Hydroxy-2,4-pentadienoate + H2O <=> 4-Hydroxy-2-oxopentanoate (R02601, EC 4.2.1.80). Catalysed by 2-keto-4-pentenoate hydratase: KV110_03000.
4-Hydroxy-2-oxopentanoate => Pyruvate + Acetaldehyde. Acetaldehyde + Pyruvate <=> 4-Hydroxy-2-oxopentanoate (R00750, EC 4.1.3.39). Catalysed by 4-hydroxy 2-oxovalerate aldolase: dmpG (KV110_03010).
Acetaldehyde <=> Acetyl-CoA. Acetaldehyde + CoA + NAD+ <=> Acetyl-CoA + NADH + H+ (R00228, EC 1.2.1.10). Catalysed by acetaldehyde dehydrogenase: KV110_03005.
2-Hydroxy-5-methyl-cis,cis-muconate <=> 2-Oxo-5-methyl-cis-muconate (R05389, EC 5.3.2.6). Catalysed by 4-oxalocrotonate tautomerase: KV110_28765.
